Organism: Selaginella moellendorffii
Source: MapMan bin assignment (PLAZA 5.0)

Genes assigned to this bin (2):
- SMO117G0210
- SMO117G0224

MapMan bin: Protein translocation > chloroplast > outer envelope TOC translocation system > receptor GTPase (Toc90/120/132/159)
Identifier: 23.1.2.2
Parent bin: Protein translocation > chloroplast > outer envelope TOC translocation system
